A KEGG organism pathway
Organism: Candidatus Nitrohelix vancouverensis (Prokaryotes > Bacteria > Nitrospinota > Nitrohelix)
The steps and any description are KEGG's general ones. This genome's genes are matched to them by orthology.
Only part of this genome's gene assignments is listed here.

[Genes]
pnp (G3M78_13690): polyribonucleotide nucleotidyltransferase [K00962; EC 2.7.7.8]
ruvC (G3M78_13835): crossover junction endodeoxyribonuclease RuvC [K01159; EC 3.1.21.10]
dnaB (G3M78_12485): replicative DNA helicase [K02314; EC 5.6.2.3]
G3M78_15215: DNA primase [K02316; EC 2.7.7.101]
polA (G3M78_10125): DNA polymerase I [K02335; EC 2.7.7.7]
dnaE (G3M78_13115): DNA polymerase III subunit alpha [K02337; EC 2.7.7.7]
holA (G3M78_04390): DNA polymerase III subunit delta [K02340; EC 2.7.7.7]
holB (G3M78_09110): DNA polymerase III subunit delta' [K02341; EC 2.7.7.7]
dnaX (G3M78_04045): DNA polymerase III subunit gamma/tau [K02343; EC 2.7.7.7]
ssb (G3M78_12505): single-strand DNA-binding protein [K03111]
ruvB (G3M78_13845): holliday junction DNA helicase RuvB [K03551; EC 5.6.2.4]
recA (G3M78_14980): recombination protein RecA [K03553]
recO (G3M78_10660): DNA repair protein RecO (recombination protein O) [K03584]
recN (G3M78_02345): DNA repair protein RecN (Recombination protein N) [K03631]
recG (G3M78_13955): ATP-dependent DNA helicase RecG [K03655; EC 5.6.2.4]
G3M78_01220: UvrD-helicase domain-containing protein [K03657; EC 5.6.2.4]
priA (G3M78_00565): primosomal protein N' (replication factor Y) (superfamily II helicase) [K04066; EC 5.6.2.4]
recR (G3M78_04055): recombination protein RecR [K06187]
recJ (G3M78_00095): single-stranded-DNA-specific exonuclease RecJ [K07462; EC 3.1.-.-]

This pathway is Homologous recombination - Candidatus Nitrohelix vancouverensis.
KEGG pathway nva03440
Class: Genetic Information Processing > Replication and repair
